A KEGG organism pathway
Organism: Microbacterium albipurpureum (Prokaryotes > Bacteria > Actinomycetota > Microbacterium)
The steps and any description are KEGG's general ones. This genome's genes are matched to them by orthology.

Reaction sequence 1:
1. D-Glyceraldehyde 3-phosphate + Pyruvate <=> 1-Deoxy-D-xylulose 5-phosphate. Pyruvate + D-Glyceraldehyde 3-phosphate <=> 1-Deoxy-D-xylulose 5-phosphate + CO2 (R05636, EC 2.2.1.7). Catalysed by 1-deoxy-D-xylulose-5-phosphate synthase: dxs (QSU92_16660).
2. 1-Deoxy-D-xylulose 5-phosphate => 2-C-Methyl-D-erythritol 4-phosphate. 2-C-Methyl-D-erythritol 4-phosphate + NADP+ <=> 1-Deoxy-D-xylulose 5-phosphate + NADPH + H+ (R05688, EC 1.1.1.267). Catalysed by 1-deoxy-D-xylulose-5-phosphate reductoisomerase: dxr (QSU92_14945).
3. 2-C-Methyl-D-erythritol 4-phosphate => 4-(Cytidine 5'-diphospho)-2-C-methyl-D-erythritol. 2-C-Methyl-D-erythritol 4-phosphate + CTP <=> 4-(Cytidine 5'-diphospho)-2-C-methyl-D-erythritol + Diphosphate (R05633, EC 2.7.7.60). Catalysed by 2-C-methyl-D-erythritol 4-phosphate cytidylyltransferase / 2-C-methyl-D-erythritol 2,4-cyclodiphosphate synthase: ispD (QSU92_03010).
4. 4-(Cytidine 5'-diphospho)-2-C-methyl-D-erythritol => 2-Phospho-4-(cytidine 5'-diphospho)-2-C-methyl-D-erythritol. 4-(Cytidine 5'-diphospho)-2-C-methyl-D-erythritol + ATP <=> 2-Phospho-4-(cytidine 5'-diphospho)-2-C-methyl-D-erythritol + ADP (R05634, EC 2.7.1.148). Catalysed by 4-diphosphocytidyl-2-C-methyl-D-erythritol kinase: QSU92_02165.
5. 2-Phospho-4-(cytidine 5'-diphospho)-2-C-methyl-D-erythritol => 2-C-Methyl-D-erythritol 2,4-cyclodiphosphate. 2-Phospho-4-(cytidine 5'-diphospho)-2-C-methyl-D-erythritol <=> 2-C-Methyl-D-erythritol 2,4-cyclodiphosphate + CMP (R05637, EC 4.6.1.12). Catalysed by 2-C-methyl-D-erythritol 4-phosphate cytidylyltransferase / 2-C-methyl-D-erythritol 2,4-cyclodiphosphate synthase: ispD.
6. 2-C-Methyl-D-erythritol 2,4-cyclodiphosphate => 1-Hydroxy-2-methyl-2-butenyl 4-diphosphate. 2-C-Methyl-D-erythritol 2,4-cyclodiphosphate + 2 Reduced ferredoxin <=> 1-Hydroxy-2-methyl-2-butenyl 4-diphosphate + H2O + 2 Oxidized ferredoxin (R08689, EC 1.17.7.1). Catalysed by (E)-4-hydroxy-3-methylbut-2-enyl-diphosphate synthase: ispG (QSU92_14980). Alternatively: 1-Hydroxy-2-methyl-2-butenyl 4-diphosphate + H2O + Oxidized flavodoxin <=> 2-C-Methyl-D-erythritol 2,4-cyclodiphosphate + Reduced flavodoxin (R10859, EC 1.17.7.3). Catalysed by (E)-4-hydroxy-3-methylbut-2-enyl-diphosphate synthase: ispG.
7. 1-Hydroxy-2-methyl-2-butenyl 4-diphosphate => Isopentenyl diphosphate. 1-Hydroxy-2-methyl-2-butenyl 4-diphosphate + 2 Reduced ferredoxin + 2 H+ <=> Isopentenyl diphosphate + 2 Oxidized ferredoxin + H2O (R05884, EC 1.17.7.4). Catalysed by 4-hydroxy-3-methylbut-2-en-1-yl diphosphate reductase: QSU92_01865.
8. Isopentenyl diphosphate <=> Dimethylallyl diphosphate (R01123, EC 5.3.3.2). Catalysed by isopentenyl-diphosphate Delta-isomerase: idi (QSU92_01440).

Reaction sequence 2:
1. Dimethylallyl diphosphate + Isopentenyl diphosphate => Geranyl diphosphate. Dimethylallyl diphosphate + Isopentenyl diphosphate <=> Diphosphate + Geranyl diphosphate (R01658, EC 2.5.1.1). Catalysed by geranylgeranyl diphosphate synthase, type I: QSU92_15825; geranylgeranyl diphosphate synthase, type II: QSU92_01445.
2. Geranyl diphosphate + Isopentenyl diphosphate => trans,trans-Farnesyl diphosphate. Geranyl diphosphate + Isopentenyl diphosphate <=> Diphosphate + trans,trans-Farnesyl diphosphate (R02003, EC 2.5.1.10). Catalysed by geranylgeranyl diphosphate synthase, type I: QSU92_15825; geranylgeranyl diphosphate synthase, type II: QSU92_01445.
3. trans,trans-Farnesyl diphosphate + Isopentenyl diphosphate => Geranylgeranyl diphosphate. trans,trans-Farnesyl diphosphate + Isopentenyl diphosphate <=> Diphosphate + Geranylgeranyl diphosphate (R02061, EC 2.5.1.29). Catalysed by geranylgeranyl diphosphate synthase, type I: QSU92_15825; geranylgeranyl diphosphate synthase, type II: QSU92_01445.

Further reactions:
  Acetyl-CoA <=> Acetoacetyl-CoA. 2 Acetyl-CoA <=> CoA + Acetoacetyl-CoA (R00238, EC 2.3.1.9). Catalysed by acetyl-CoA C-acetyltransferase: QSU92_00930.
  Geranyl diphosphate + Isopentenyl diphosphate => 2-cis,6-trans-Farnesyl diphosphate. Geranyl diphosphate + Isopentenyl diphosphate <=> 2-cis,6-trans-Farnesyl diphosphate + Diphosphate (R08528, EC 2.5.1.68). Catalysed by short-chain Z-isoprenyl diphosphate synthase: QSU92_01910.
  1-Hydroxy-2-methyl-2-butenyl 4-diphosphate => Dimethylallyl diphosphate. Dimethylallyl diphosphate + 2 Oxidized ferredoxin + H2O <=> 1-Hydroxy-2-methyl-2-butenyl 4-diphosphate + 2 Reduced ferredoxin + 2 H+ (R08210, EC 1.17.7.4). Catalysed by 4-hydroxy-3-methylbut-2-en-1-yl diphosphate reductase: QSU92_01865.
  trans,trans-Farnesyl diphosphate => di-trans,poly-cis-Undecaprenyl diphosphate. trans,trans-Farnesyl diphosphate + 8 Isopentenyl diphosphate <=> di-trans,poly-cis-Undecaprenyl diphosphate + 8 Diphosphate (R06447, EC 2.5.1.31). Catalysed by undecaprenyl diphosphate synthase: QSU92_17440.

Other genes on the map:
  QSU92_05930
  QSU92_05935

This pathway is Terpenoid backbone biosynthesis - Microbacterium albipurpureum.
KEGG pathway malp00900
Class: Metabolism > Metabolism of terpenoids and polyketides

Modules complete in this genome:
  C10-C20 isoprenoid biosynthesis, bacteria (M00364)
  C10-C20 isoprenoid biosynthesis, archaea (M00365)
  C5 isoprenoid biosynthesis, non-mevalonate pathway (M00096)
